# RNA biosynthesis > transcriptional regulation > transcriptional repression > transcriptional repressor (NF-X1)

Organism: Cucumis sativus
Source: MapMan bin assignment (MapMan store resource 536)

Genes assigned to this bin (2):
- csav3_6g001850
- csav3_1g007320

Identifier: 15.5.51.5
Parent bin: RNA biosynthesis > transcriptional regulation > transcriptional repression
